Organism: Mucilaginibacter ginsenosidivorax. Proteins placed by automatic annotation (unreviewed entries).

Member: molybdopterin molybdotransferase (EC 2.10.1.1). Genes: FSB76_04890 (A0A5B8VUP8)
  adenylyl-molybdopterin + molybdate = Mo-molybdopterin + AMP + H(+) [RHEA:35047]
Member: GTP 3',8-cyclase (EC 4.1.99.22). Genes: moaA (FSB76_04895, A0A5B8VYF3)
  GTP + AH2 + S-adenosyl-L-methionine = (8S)-3',8-cyclo-7,8-dihydroguanosine 5'-triphosphate + 5'-deoxyadenosine + L-methionine + A + H(+) [RHEA:49576]
Member: cyclic pyranopterin monophosphate synthase (EC 4.6.1.17). Genes: moaC (FSB76_04885, A0A5B8VXZ2)
  (8S)-3',8-cyclo-7,8-dihydroguanosine 5'-triphosphate = cyclic pyranopterin phosphate + diphosphate [RHEA:49580]
Other members. Genes: FSB76_04860 (A0A5B8VWL2)

Pathway: molybdopterin biosynthesis (cofactor biosynthesis) in Mucilaginibacter ginsenosidivorax.
